Organism: Physcomitrium patens
Source: MapMan bin assignment (MapMan store resource 542)

Genes assigned to this bin (6):
pp3c12_7770v3.1, pp3c13_12320v3.1, pp3c20_15150v3.1, pp3c24_18790v3.1, pp3c3_11250v3.1, pp3c8_13880v3.1

MapMan bin: Protein biosynthesis > ribosome biogenesis > large ribosomal subunit (LSU) > LSU proteome > component eL20
Identifier: 17.1.2.1.21
Parent bin: Protein biosynthesis > ribosome biogenesis > large ribosomal subunit (LSU) > LSU proteome
